Organism: Flavobacterium alvei. Proteins placed by automatic annotation (unreviewed entries).

Sub-pathway: dUMP from dCTP (dUTP route)
Step 2 of 2: dUTP diphosphatase (EC 3.6.1.23). Genes: dut (C3L50_09040, A0A2S5ABQ2)
  dUTP + H2O = dUMP + diphosphate + H(+) [RHEA:10248]

Pathway: dUMP biosynthesis (pyrimidine metabolism) in Flavobacterium alvei.
